L-threonine degradation via oxydo-reductase pathway in Fulvivirga imtechensis AK7

Class: Amino-acid degradation. Proteins placed by automatic annotation (unreviewed entries).

Sub-pathway: glycine from L-threonine
Step 2 of 2: glycine C-acetyltransferase (EC 2.3.1.29). Genes: kbl (C900_04723, L8JLG0)
  glycine + acetyl-CoA = (2S)-2-amino-3-oxobutanoate + CoA [RHEA:20736]
